A KEGG organism pathway
Organism: Pseudozyma flocculosa (Eukaryotes > Fungi > Basidiomycetes > Ustilaginomycetes)
Genes are placed on KEGG's reference pathway by orthology. The organism may not use every step.

## Reaction sequence 1
Step 1: Palmitoyl-CoA => trans-Hexadec-2-enoyl-CoA. Palmitoyl-CoA + FAD <=> trans-Hexadec-2-enoyl-CoA + FADH2 (R01279, EC 1.3.3.6, 1.3.8.7). Catalysed by acyl-CoA oxidase: PFL1_00110, PFL1_02722, PFL1_00646, PFL1_06738; acyl-CoA dehydrogenase: PFL1_00924, PFL1_03371, PFL1_04772.
Step 2: trans-Hexadec-2-enoyl-CoA <=> (S)-3-Hydroxyhexadecanoyl-CoA. (S)-3-Hydroxyhexadecanoyl-CoA <=> trans-Hexadec-2-enoyl-CoA + H2O (R04738, EC 4.2.1.17). Catalysed by enoyl-CoA hydratase: PFL1_06389.
Step 3: (S)-3-Hydroxyhexadecanoyl-CoA <=> 3-Oxopalmitoyl-CoA. (S)-3-Hydroxyhexadecanoyl-CoA + NAD+ <=> 3-Oxopalmitoyl-CoA + NADH + H+ (R04737, EC 1.1.1.35). Catalysed by 3-hydroxyacyl-CoA dehydrogenase: PFL1_02306.
Step 4: 3-Oxopalmitoyl-CoA <=> Tetradecanoyl-CoA + Acetyl-CoA. Tetradecanoyl-CoA + Acetyl-CoA <=> CoA + 3-Oxopalmitoyl-CoA (R03991, EC 2.3.1.16). Catalysed by acetyl-CoA acyltransferase 2: PFL1_05545; acetyl-CoA acyltransferase 1: PFL1_03840, PFL1_02342, PFL1_03866.
Step 5: Tetradecanoyl-CoA => trans-Tetradec-2-enoyl-CoA. Tetradecanoyl-CoA + FAD <=> trans-Tetradec-2-enoyl-CoA + FADH2 (R03990, EC 1.3.3.6, 1.3.8.7). Catalysed by acyl-CoA oxidase: PFL1_00110, PFL1_02722, PFL1_00646, PFL1_06738; acyl-CoA dehydrogenase: PFL1_00924, PFL1_03371, PFL1_04772.
Step 6: trans-Tetradec-2-enoyl-CoA <=> (S)-3-Hydroxytetradecanoyl-CoA. (S)-3-Hydroxytetradecanoyl-CoA <=> trans-Tetradec-2-enoyl-CoA + H2O (R04740, EC 4.2.1.17). Catalysed by enoyl-CoA hydratase: PFL1_06389.
Step 7: (S)-3-Hydroxytetradecanoyl-CoA <=> 3-Oxotetradecanoyl-CoA. (S)-3-Hydroxytetradecanoyl-CoA + NAD+ <=> 3-Oxotetradecanoyl-CoA + NADH (R04739, EC 1.1.1.35). Catalysed by 3-hydroxyacyl-CoA dehydrogenase: PFL1_02306.
Step 8: 3-Oxotetradecanoyl-CoA <=> Lauroyl-CoA + Acetyl-CoA. Lauroyl-CoA + Acetyl-CoA <=> CoA + 3-Oxotetradecanoyl-CoA (R03858, EC 2.3.1.16). Catalysed by acetyl-CoA acyltransferase 2: PFL1_05545; acetyl-CoA acyltransferase 1: PFL1_03840, PFL1_02342, PFL1_03866.
Step 9: Lauroyl-CoA => 2-trans-Dodecenoyl-CoA. Lauroyl-CoA + FAD <=> 2-trans-Dodecenoyl-CoA + FADH2 (R03857, EC 1.3.3.6, 1.3.8.7). Catalysed by acyl-CoA oxidase: PFL1_00110, PFL1_02722, PFL1_00646, PFL1_06738; acyl-CoA dehydrogenase: PFL1_00924, PFL1_03371, PFL1_04772.
Step 10: 2-trans-Dodecenoyl-CoA <=> (S)-3-Hydroxydodecanoyl-CoA. (S)-3-Hydroxydodecanoyl-CoA <=> 2-trans-Dodecenoyl-CoA + H2O (R04170, EC 4.2.1.17). Catalysed by enoyl-CoA hydratase: PFL1_06389.
Step 11: (S)-3-Hydroxydodecanoyl-CoA <=> 3-Oxododecanoyl-CoA. (S)-3-Hydroxydodecanoyl-CoA + NAD+ <=> 3-Oxododecanoyl-CoA + NADH + H+ (R04741, EC 1.1.1.35). Catalysed by 3-hydroxyacyl-CoA dehydrogenase: PFL1_02306.
Step 12: 3-Oxododecanoyl-CoA <=> Decanoyl-CoA + Acetyl-CoA. Decanoyl-CoA + Acetyl-CoA <=> CoA + 3-Oxododecanoyl-CoA (R04742, EC 2.3.1.16). Catalysed by acetyl-CoA acyltransferase 2: PFL1_05545; acetyl-CoA acyltransferase 1: PFL1_03840, PFL1_02342, PFL1_03866.
Step 13: Decanoyl-CoA => trans-Dec-2-enoyl-CoA. Decanoyl-CoA + FAD <=> trans-Dec-2-enoyl-CoA + FADH2 (R04754, EC 1.3.3.6, 1.3.8.7). Catalysed by acyl-CoA oxidase: PFL1_00110, PFL1_02722, PFL1_00646, PFL1_06738; acyl-CoA dehydrogenase: PFL1_00924, PFL1_03371, PFL1_04772.
Step 14: trans-Dec-2-enoyl-CoA <=> (S)-Hydroxydecanoyl-CoA. (S)-Hydroxydecanoyl-CoA <=> trans-Dec-2-enoyl-CoA + H2O (R04744, EC 4.2.1.17). Catalysed by enoyl-CoA hydratase: PFL1_06389.
Step 15: (S)-Hydroxydecanoyl-CoA <=> 3-Oxodecanoyl-CoA. (S)-Hydroxydecanoyl-CoA + NAD+ <=> 3-Oxodecanoyl-CoA + NADH + H+ (R04743, EC 1.1.1.35). Catalysed by 3-hydroxyacyl-CoA dehydrogenase: PFL1_02306.
Step 16: 3-Oxodecanoyl-CoA <=> Octanoyl-CoA + Acetyl-CoA. Octanoyl-CoA + Acetyl-CoA <=> CoA + 3-Oxodecanoyl-CoA (R03778, EC 2.3.1.16). Catalysed by acetyl-CoA acyltransferase 2: PFL1_05545; acetyl-CoA acyltransferase 1: PFL1_03840, PFL1_02342, PFL1_03866.
Step 17: Octanoyl-CoA => trans-Oct-2-enoyl-CoA. Octanoyl-CoA + FAD <=> trans-Oct-2-enoyl-CoA + FADH2 (R03777, EC 1.3.3.6, 1.3.8.7). Catalysed by acyl-CoA oxidase: PFL1_00110, PFL1_02722, PFL1_00646, PFL1_06738; acyl-CoA dehydrogenase: PFL1_00924, PFL1_03371, PFL1_04772.
Step 18: trans-Oct-2-enoyl-CoA <=> (S)-3-Hydroxyoctanoyl-CoA. (S)-3-Hydroxyoctanoyl-CoA <=> trans-Oct-2-enoyl-CoA + H2O (R04746, EC 4.2.1.17). Catalysed by enoyl-CoA hydratase: PFL1_06389.
Step 19: (S)-3-Hydroxyoctanoyl-CoA <=> 3-Oxooctanoyl-CoA. (S)-3-Hydroxyoctanoyl-CoA + NAD+ <=> 3-Oxooctanoyl-CoA + NADH + H+ (R04745, EC 1.1.1.35). Catalysed by 3-hydroxyacyl-CoA dehydrogenase: PFL1_02306.
Step 20: 3-Oxooctanoyl-CoA <=> Hexanoyl-CoA + Acetyl-CoA. Hexanoyl-CoA + Acetyl-CoA <=> CoA + 3-Oxooctanoyl-CoA (R04747, EC 2.3.1.16). Catalysed by acetyl-CoA acyltransferase 2: PFL1_05545; acetyl-CoA acyltransferase 1: PFL1_03840, PFL1_02342, PFL1_03866.
Step 21: Hexanoyl-CoA => trans-Hex-2-enoyl-CoA. Hexanoyl-CoA + FAD <=> trans-Hex-2-enoyl-CoA + FADH2 (R04751, EC 1.3.3.6, 1.3.8.5, 1.3.8.7). Catalysed by acyl-CoA oxidase: PFL1_00110, PFL1_02722, PFL1_00646, PFL1_06738; acyl-CoA dehydrogenase: PFL1_00924, PFL1_03371, PFL1_04772; short-chain 2-methylacyl-CoA dehydrogenase: PFL1_06787.
Step 22: trans-Hex-2-enoyl-CoA <=> (S)-Hydroxyhexanoyl-CoA. (S)-Hydroxyhexanoyl-CoA <=> trans-Hex-2-enoyl-CoA + H2O (R04749, EC 4.2.1.17). Catalysed by enoyl-CoA hydratase: PFL1_06389.
Step 23: (S)-Hydroxyhexanoyl-CoA <=> 3-Oxohexanoyl-CoA. (S)-Hydroxyhexanoyl-CoA + NAD+ <=> 3-Oxohexanoyl-CoA + NADH + H+ (R04748, EC 1.1.1.35). Catalysed by 3-hydroxyacyl-CoA dehydrogenase: PFL1_02306.
Step 24: 3-Oxohexanoyl-CoA <=> Butanoyl-CoA + Acetyl-CoA. Acetyl-CoA + Butanoyl-CoA <=> CoA + 3-Oxohexanoyl-CoA (R01177, EC 2.3.1.16, 2.3.1.9). Catalysed by acetyl-CoA C-acetyltransferase: PFL1_02504; acetyl-CoA acyltransferase 2: PFL1_05545; acetyl-CoA acyltransferase 1: PFL1_03840, PFL1_02342, PFL1_03866.
Step 25: Butanoyl-CoA => Crotonoyl-CoA. Butanoyl-CoA + FAD <=> FADH2 + Crotonoyl-CoA (R01175, EC 1.3.3.6, 1.3.8.7). Catalysed by acyl-CoA oxidase: PFL1_00110, PFL1_02722, PFL1_00646, PFL1_06738; acyl-CoA dehydrogenase: PFL1_00924, PFL1_03371, PFL1_04772; short-chain 2-methylacyl-CoA dehydrogenase: PFL1_06787.
Step 26: Crotonoyl-CoA <=> (S)-3-Hydroxybutanoyl-CoA. (S)-3-Hydroxybutanoyl-CoA <=> Crotonoyl-CoA + H2O (R03026, EC 4.2.1.17). Catalysed by enoyl-CoA hydratase: PFL1_06389.
Step 27: (S)-3-Hydroxybutanoyl-CoA <=> Acetoacetyl-CoA. (S)-3-Hydroxybutanoyl-CoA + NAD+ <=> Acetoacetyl-CoA + NADH + H+ (R01975, EC 1.1.1.35). Catalysed by 3-hydroxyacyl-CoA dehydrogenase: PFL1_02306.
Step 28: Acetoacetyl-CoA <=> Acetyl-CoA. 2 Acetyl-CoA <=> CoA + Acetoacetyl-CoA (R00238, EC 2.3.1.16, 2.3.1.9). Catalysed by acetyl-CoA C-acetyltransferase: PFL1_02504; acetyl-CoA acyltransferase 2: PFL1_05545; acetyl-CoA acyltransferase 1: PFL1_03840, PFL1_02342, PFL1_03866.

## Further reactions
- Hexadecanoic acid <=> Palmitoyl-CoA. ATP + Hexadecanoic acid + CoA <=> AMP + Palmitoyl-CoA + Diphosphate (R01280, EC 6.2.1.3). Catalysed by long-chain-fatty-acid---CoA ligase: PFL1_05209, PFL1_01169.
- Glutaryl-CoA => Crotonoyl-CoA. Glutaryl-CoA + FAD <=> FADH2 + Crotonoyl-CoA + CO2 (R02487, EC 1.3.8.6). Catalysed by glutaryl-CoA dehydrogenase: PFL1_04182.
- Primary alcohol <=> Aldehyde. Primary alcohol + NAD+ <=> Aldehyde + NADH + H+ (R00623, EC 1.1.1.1). Catalysed by S-(hydroxymethyl)glutathione dehydrogenase / alcohol dehydrogenase: PFL1_06741; alcohol dehydrogenase, propanol-preferring: PFL1_06404, PFL1_03900.
- Aldehyde <=> Fatty acid. Aldehyde + NAD+ + H2O <=> Fatty acid + NADH + H+ (R00631, EC 1.2.1.3). Catalysed by aldehyde dehydrogenase (NAD+): PFL1_03322, PFL1_04827, PFL1_05937; aldehyde dehydrogenase family 7 member A1: PFL1_05085.

This pathway is Fatty acid degradation - Pseudozyma flocculosa.
KEGG pathway pfp00071
Class: Metabolism > Lipid metabolism

## Modules complete in this genome
- beta-Oxidation, acyl-CoA synthesis (M00086)
- beta-Oxidation (M00087)
